DNA damage response > nucleotide excision repair (NER) > transcription-coupled nucleotide excision repair (TC-NER)
Avicennia marina, MapMan bin assignment (PLAZA 5.0)

Identifier: 14.6.2
Parent bin: DNA damage response > nucleotide excision repair (NER)
Child terms with annotated genes: DNA damage response > nucleotide excision repair (NER) > transcription-coupled nucleotide excision repair (TC-NER) > DNA repair protein (CSA) (1); DNA damage response > nucleotide excision repair (NER) > transcription-coupled nucleotide excision repair (TC-NER) > DNA repair protein (CSB/ERCC6) (1); DNA damage response > nucleotide excision repair (NER) > transcription-coupled nucleotide excision repair (TC-NER) > deubiquitinase (UBP12-13) (4); DNA damage response > nucleotide excision repair (NER) > transcription-coupled nucleotide excision repair (TC-NER) > DNA repair factor (UVSSA) (1)

DNA damage response > nucleotide excision repair (NER) > transcription-coupled nucleotide excision repair (TC-NER) > DNA repair protein (CSA) (1):
MSTRG.22221

DNA damage response > nucleotide excision repair (NER) > transcription-coupled nucleotide excision repair (TC-NER) > DNA repair protein (CSB/ERCC6) (1):
MSTRG.12529

DNA damage response > nucleotide excision repair (NER) > transcription-coupled nucleotide excision repair (TC-NER) > deubiquitinase (UBP12-13) (4):
MSTRG.17666 MSTRG.19340 MSTRG.5920 MSTRG.9019

DNA damage response > nucleotide excision repair (NER) > transcription-coupled nucleotide excision repair (TC-NER) > DNA repair factor (UVSSA) (1):
- MSTRG.17348
